Lysine degradation in Erwinia tasmaniensis Et1/99
Subsystem of Path2Models BMID000000141554, a genome-scale metabolic model of Erwinia tasmaniensis Et1/99. It holds 8 reactions and 9 genes.
The model assigns no subsystems; reactions are grouped by the KEGG pathway of their KEGG reaction, so a group may be only a fragment of its pathway. Arrows are two-way because the pipeline did not curate directions.

1. (S)-3-Hydroxybutanoyl-CoA:NAD+ oxidoreductase, EC 1.1.1.157, 1.1.1.211, 1.1.1.35
   H(+) + NADH(2-) + acetoacetyl-CoA(4-) ⇌ (S)-3-hydroxybutanoyl-CoA(4-) + NAD(+)  (intracellular)
   Genes: ETA_02460 or ETA_11500

2. (S)-3-Hydroxybutanoyl-CoA hydro-lyase, EC 4.2.1.-, 4.2.1.116, 4.2.1.17, 4.2.1.55
   H2O + crotonoyl-CoA(4-) ⇌ (S)-3-hydroxybutanoyl-CoA(4-)  (intracellular)
   Genes: ETA_02460 or ETA_11500

3. Butanoyl-CoA:(acceptor) 2,3-oxidoreductase, EC 1.3.1.44, 1.3.8.1, 1.3.99.2
   H(+) + NADH(2-) + crotonoyl-CoA(4-) ⇌ butanoyl-CoA + NAD(+)  (intracellular)
   Genes: ETA_26040

4. Acetyl-CoA:acetyl-CoA C-acetyltransferase, EC 2.3.1.16, 2.3.1.9
   CoA + acetoacetyl-CoA(4-) ⇌ 2 acetyl-CoA(4-)  (intracellular)
   Genes: ETA_08240 or ETA_24050

5. 2-Oxoadipate:lipoamde 2-oxidoreductase(decarboxylating and acceptor-succinylating), EC 1.2.4.2
   2 H(+) + 2-oxoadipate(2-) + Enzyme N6-(lipoyl)lysine ⇌ CO(2) + [Dihydrolipoyllysine-residue succinyltransferase] S-glutaryldihydrolipoyllysine  (intracellular)
   Genes: ETA_23040

6. Glutaryl-CoA:dihydrolipoamide S-succinyltransferase, EC 2.3.1.61
   dihydrolipoylprotein + glutaryl-CoA(5-) ⇌ CoA + [Dihydrolipoyllysine-residue succinyltransferase] S-glutaryldihydrolipoyllysine  (intracellular)
   Genes: ETA_23030

7. L-lysine carboxy-lyase (cadaverine-forming), EC 4.1.1.18
   H(+) + L-lysinium(1+) ⇌ CO(2) + cadaverine  (intracellular)
   Genes: ETA_09070

8. L-lysine,NADPH:oxygen oxidoreductase (6-hydroxylating), EC 1.14.13.59
   H2O + N(6)-hydroxy-L-lysine zwitterion + NADP(+) ⇌ dioxygen + NADPH + L-lysinium(1+)  (intracellular)
   Genes: ETA_30290

Genes: ETA_02460, ETA_11500, ETA_08240, ETA_24050, ETA_23040, ETA_09070, ETA_30290, ETA_23030, ETA_26040